Protoporphyrin-IX biosynthesis in Tenacibaculum skagerrakense

Class: Porphyrin-containing compound metabolism. Proteins placed by automatic annotation (unreviewed entries).

Sub-pathway: 5-aminolevulinate from L-glutamyl-tRNA(Glu)
Step 1 of 2: glutamyl-tRNA reductase (EC 1.2.1.70). Genes: hemA (EV195_10546, A0A4R2NT94)
  (S)-4-amino-5-oxopentanoate + tRNA(Glu) + NADP(+) = L-glutamyl-tRNA(Glu) + NADPH + H(+) [RHEA:12344]
Step 2 of 2: glutamate-1-semialdehyde 2,1-aminomutase (EC 5.4.3.8). Genes: hemL (EV195_10549, A0A4R2NT44)
  (S)-4-amino-5-oxopentanoate = 5-aminolevulinate [RHEA:14265]

Sub-pathway: coproporphyrinogen-III from 5-aminolevulinate
Step 1 of 4: porphobilinogen synthase (EC 4.2.1.24). Genes: EV195_10548 (A0A4R2NS12)
  2 5-aminolevulinate = porphobilinogen + 2 H2O + H(+) [RHEA:24064]
Step 4 of 4: uroporphyrinogen decarboxylase (EC 4.1.1.37). Genes: hemE (EV195_10551, A0A4R2NRX9)
  uroporphyrinogen III + 4 H(+) = coproporphyrinogen III + 4 CO2 [RHEA:19865]

Sub-pathway: protoporphyrinogen-IX from coproporphyrinogen-III (AdoMet route)
Step 1 of 1: coproporphyrinogen dehydrogenase (EC 1.3.98.3). Genes: EV195_104232 (A0A4R2NT58)
  coproporphyrinogen III + 2 S-adenosyl-L-methionine = protoporphyrinogen IX + 2 5'-deoxyadenosine + 2 L-methionine + 2 CO2 [RHEA:15425]

Sub-pathway: protoporphyrin-IX from protoporphyrinogen-IX
Step 1 of 1. Genes: EV195_10541 (A0A4R2NRX0)
  protoporphyrinogen IX + 3 A = protoporphyrin IX + 3 AH2 [RHEA:62000]
